Coenzyme F420 biosynthesis in Parahaliea maris

Class: Cofactor biosynthesis. Proteins placed by automatic annotation (unreviewed entries).

Member: 3-phospho-D-glycerate guanylyltransferase (EC 2.7.7.106). Genes: cofC (FV139_06335, A0A5C9A757)
  (2R)-3-phosphoglycerate + GTP + H(+) = 3-[(R)-glyceryl]-diphospho-5'-guanosine + diphosphate [RHEA:63440]
